Pathway: Fructose and mannose metabolism - Fimbriimonas ginsengisoli
KEGG pathway fgi00051
Organism: Fimbriimonas ginsengisoli (Prokaryotes > Bacteria > Armatimonadota > Fimbriimonas)
Projected from a reference pathway through KEGG orthologs, so not all of it need apply to this organism.
Class: Metabolism > Carbohydrate metabolism

## GDP-Man biosynthesis, Fru-6P => GDP-Man (module M01000, complete in this genome)
1) D-Fructose 6-phosphate <=> D-Mannose 6-phosphate. D-Mannose 6-phosphate <=> D-Fructose 6-phosphate (R00772, EC 5.3.1.8). Catalysed by glucose/mannose-6-phosphate isomerase: OP10G_2172.
2) D-Mannose 6-phosphate <=> D-Mannose 1-phosphate (R01818, EC 5.4.2.8). Catalysed by mannose-1-phosphate guanylyltransferase / phosphomannomutase: OP10G_1430.
3) D-Mannose 1-phosphate => GDP-mannose. GTP + D-Mannose 1-phosphate <=> Diphosphate + GDP-mannose (R00885, EC 2.7.7.13). Catalysed by mannose-1-phosphate guanylyltransferase: OP10G_0957; mannose-1-phosphate guanylyltransferase / phosphomannomutase: OP10G_1430.

## GDP-L-Fuc biosynthesis, GDP-Man => GDP-L-Fuc (module M01016, complete in this genome)
1) GDP-mannose => GDP-4-dehydro-6-deoxy-D-mannose. GDP-mannose <=> GDP-4-dehydro-6-deoxy-D-mannose + H2O (R00888, EC 4.2.1.47). Catalysed by GDPmannose 4,6-dehydratase: OP10G_3292, OP10G_3266.
2) GDP-4-dehydro-6-deoxy-D-mannose => GDP-L-fucose. GDP-L-fucose + NADP+ <=> GDP-4-dehydro-6-deoxy-D-mannose + NADPH + H+ (R05692, EC 1.1.1.271). Catalysed by GDP-L-fucose synthase: OP10G_3267.

## Further reactions
* D-Fructose => D-Fructose 6-phosphate. ATP + D-Fructose <=> ADP + D-Fructose 6-phosphate (R00760, EC 2.7.1.4). Catalysed by fructokinase: OP10G_0022.
* D-Fructose 6-phosphate => D-Fructose 1,6-bisphosphate. ATP + D-Fructose 6-phosphate <=> ADP + D-Fructose 1,6-bisphosphate (R00756, EC 2.7.1.11). Catalysed by 6-phosphofructokinase 1: OP10G_2957; ATP-dependent phosphofructokinase / diphosphate-dependent phosphofructokinase: OP10G_3198.
* D-Fructose 6-phosphate <=> D-Fructose 1,6-bisphosphate. Diphosphate + D-Fructose 6-phosphate <=> Orthophosphate + D-Fructose 1,6-bisphosphate (R00764, EC 2.7.1.90). Catalysed by ATP-dependent phosphofructokinase / diphosphate-dependent phosphofructokinase: OP10G_3198.
* D-Fructose 1,6-bisphosphate <=> D-Glyceraldehyde 3-phosphate. D-Fructose 1,6-bisphosphate <=> Glycerone phosphate + D-Glyceraldehyde 3-phosphate (R01068, EC 4.1.2.13). Catalysed by fructose-bisphosphate aldolase, class II: OP10G_4523; fructose-bisphosphate aldolase, class I: OP10G_1117.
* D-Glyceraldehyde 3-phosphate <=> Glycerone phosphate (R01015, EC 5.3.1.1). Catalysed by triosephosphate isomerase (TIM): OP10G_3893.
* D-Fructose 1-phosphate <=> Glycerone phosphate + D-Glyceraldehyde (R02568, EC 4.1.2.13). Catalysed by fructose-bisphosphate aldolase, class II: OP10G_4523; fructose-bisphosphate aldolase, class I: OP10G_1117.
* 1,4-beta-D-Mannan => D-Mannose. 1,4-beta-D-Mannan + (n-1) H2O <=> n D-Mannose (R01332, EC 3.2.1.78). Catalysed by mannan endo-1,4-beta-mannosidase: OP10G_4315, OP10G_2794, OP10G_0122.
* L-Rhamnose <=> L-Rhamnulose (R02437, EC 5.3.1.14). Catalysed by L-rhamnose isomerase: OP10G_4454.
* L-Rhamnulose => L-Rhamnulose 1-phosphate. ATP + L-Rhamnulose <=> ADP + L-Rhamnulose 1-phosphate (R03014, EC 2.7.1.5). Catalysed by rhamnulokinase: OP10G_3090.
* D-Sorbitol <=> D-Fructose. D-Sorbitol + NAD+ <=> D-Fructose + NADH + H+ (R00875, EC 1.1.1.14). Catalysed by L-iditol 2-dehydrogenase: OP10G_2079, OP10G_2631.
* alpha-D-Glucose <=> D-Fructose (R00878, EC 5.3.1.5). Catalysed by xylose isomerase: OP10G_2035.
* D-Sorbitol => alpha-D-Glucose. D-Sorbitol + Oxygen <=> alpha-D-Glucose + Hydrogen peroxide (R11620, EC 1.1.3.41). Catalysed by alditol oxidase: OP10G_3204.
* L-Fucose <=> L-Fuculose (R03163, EC 5.3.1.25, 5.3.1.3). Catalysed by L-fucose/D-arabinose isomerase: OP10G_0876.
* L-Fuculose 1-phosphate => (S)-Lactaldehyde + Glycerone phosphate. L-Fuculose 1-phosphate <=> Glycerone phosphate + (S)-Lactaldehyde (R02262, EC 4.1.2.17). Catalysed by L-fuculose-phosphate aldolase: OP10G_3051.
* D-Allose 6-phosphate <=> D-Allulose 6-phosphate (R09030, EC 5.3.1.6). Catalysed by ribose 5-phosphate isomerase B: OP10G_4092.
* D-Mannitol 1-phosphate <=> Mannitol. D-Mannitol 1-phosphate + H2O <=> Mannitol + Orthophosphate (R02167, EC 3.1.3.22). Catalysed by mannitol-1-/sugar-/sorbitol-6-phosphatase: OP10G_4643.

## Modules complete in this genome
* GDP-L-Fuc biosynthesis, GDP-Man => GDP-L-Fuc (M01016)
* GDP-Man biosynthesis, Fru-6P => GDP-Man (M01000)
